A KEGG organism pathway
Organism: Croceiramulus getboli (Prokaryotes > Bacteria > Bacteroidota > Croceiramulus)
Derived from the reference map by orthology, which does not show that the pathway is active here.
Only part of this genome's gene assignments is listed here.

## Reactions
  Uroporphyrinogen III => Coproporphyrinogen III. Uroporphyrinogen III <=> Coproporphyrinogen III + 4 CO2 (R03197, EC 4.1.1.37). Catalysed by uroporphyrinogen decarboxylase: hemE (P8624_04180).
  Uroporphyrinogen I => Coproporphyrinogen I. Uroporphyrinogen I <=> Coproporphyrinogen I + 4 CO2 (R04972, EC 4.1.1.37). Catalysed by uroporphyrinogen decarboxylase: hemE.

Name of this pathway: Porphyrin metabolism - Croceiramulus getboli
KEGG pathway cget00860
Class: Metabolism > Metabolism of cofactors and vitamins
